One subsystem of KBase model GCF_001305655.1, a genome-scale metabolic model of Halanaeroarchaeum sulfurireducens: 5 reactions and 4 genes.
The model file names no subsystems; reactions are grouped by the subsystem or pathway that their identifiers have in BiGG, VMH, KEGG or MetaCyc, so a group may be only a fragment of its pathway.

1. D-Fructose-1,6-bisphosphate 1-phosphohydrolase, EC 3.1.3.11
   H2O + D-fructose-1,6-bisphosphate <=> Phosphate + D-fructose-6-phosphate  (cytosol)
   Genes: HLASA_RS05890
   KEGG R00762

2. D-arabino-hex-3-ulose-6-phosphate isomerase, EC 5.3.1.27
   D-fructose-6-phosphate => D-arabino-6-Phospho-hex-3-ulose  (cytosol)
   KEGG R05339

3. D-fructose-1,6-bisphosphate D-glyceraldehyde-3-phosphate-lyase (glycerone-phosphate-forming), EC 4.1.2.13
   D-fructose-1,6-bisphosphate <=> Glycerone-phosphate + Glyceraldehyde3-phosphate  (cytosol)
   Genes: HLASA_RS05895
   KEGG R01068

4. 5,10-Methylenetetrahydromethanopterin:coenzyme-F420 oxidoreductase, EC 1.5.98.2, 1.5.99.11
   Reduced coenzyme F420 + 5,10-Methylenetetrahydromethanopterin <=> Coenzyme F420 + 5-Methyl-H4MPT  (cytosol)
   Genes: HLASA_RS02020
   KEGG R04464

5. 5,10-Methenyltetrahydromethanopterin 10-hydrolase (decyclizing), EC 3.5.4.27
   H2O + 5,10-Methenyltetrahydromethanopterin <=> H+ + 5-Formyl-H4MPT  (cytosol)
   Genes: mch [HLASA_RS08740]
   KEGG R03464

Subsystem: Methane metabolism